EMBL GEMs Lactobacillus ceti DSM 22408: Fatty acid synthesis
Organism: Lactobacillus ceti DSM 22408
4 reactions.
The model file names no subsystems; reactions are grouped by the subsystem or pathway that their identifiers have in BiGG, VMH, KEGG or MetaCyc, so a group may be only a fragment of its pathway.

reaction | equation | compartment | EC | gene rule | PMID
Fatty acid biosynthesis (n-C10:0) | Acetoacetyl-ACP + 11 H+ + 3 Malonyl-[acyl-carrier protein] + 8 NADPH -> 3 Acyl carrier protein + 3 CO2 + Decanoyl-ACP (n-C10:0ACP) + 4 H2O + 8 NADP+ | cytosol | - | - | -
Fatty acid biosynthesis (n-C12:0) | Decanoyl-ACP (n-C10:0ACP) + 3 H+ + Malonyl-[acyl-carrier protein] + 2 NADPH -> Acyl carrier protein + CO2 + Dodecanoyl-ACP (n-C12:0ACP) + H2O + 2 NADP+ | cytosol | - | - | -
Fatty acid biosynthesis (n-C16:1) | 2 H+ + Malonyl-[acyl-carrier protein] + Myristoyl-ACP (n-C14:0ACP) + NADPH -> Acyl carrier protein + CO2 + H2O + Cis-hexadec-9-enoyl-[acyl-carrier protein] (n-C16:1) + NADP+ | cytosol | - | - | -
Fatty acid biosynthesis (n-C20:0) | 3 H+ + Malonyl-[acyl-carrier protein] + 2 NADPH + Octadecanoyl-ACP (n-C18:0ACP) -> Acyl carrier protein + CO2 + H2O + 2 NADP+ + Eicosanoyl-ACP (n-C20:0) | cytosol | - | - | -